Pathway: Osteoclast differentiation - Equus przewalskii (Przewalski's horse)
KEGG pathway epz04380
Organism: Equus przewalskii (Przewalski's horse) (Eukaryotes > Animals > Mammals > Perissodactyla)
The steps and any description are KEGG's general ones. This genome's genes are matched to them by orthology.
Class: Organismal Systems > Development and regeneration

The osteoclasts, multinucleared cells originating from the hematopoietic monocyte-macrophage lineage, are responsible for bone resorption. Osteoclastogenesis is mainly regulated by signaling pathways activated by RANK and immune receptors, whose ligands are expressed on the surface of osteoblasts. Signaling from RANK changes gene expression patterns through transcription factors like NFATc1 and characterizes the active osteoclast.

[Interactions and regulation (reference wiring, genes placed by orthology)]
CSF1 activates CSF1R.
CSF1R indirectly activates GRB2 and PIK3R1 group (PIK3R1, PIK3R3, PIK3R2, PIK3CD, PIK3CB, PIK3CA, 103554655 [PIK3CA_B_D]).
GRB2 indirectly activates MAPK3/MAPK1.
PIK3R1 group indirectly activates AKT1/AKT3/AKT2.
IFNG activates IFNGR1/IFNGR2/103567783 [IFNGR2].
IFNGR1/IFNGR2/103567783 [IFNGR2] indirectly activates STAT1.
STAT1 indirectly inhibits TRAF6/TRAF2.
TRAF6/TRAF2 activates the complex of MAP3K7 + TAB1/TAB2.
TRAF6/TRAF2 binds LCK/FYN and GAB2.
TRAF6/TRAF2 indirectly activates RAC1/103552260 [RAC1] and MAP3K14.
LCK/FYN indirectly activates PIK3R1 group.
MAP3K14 activates CHUK by phosphorylation.
CHUK activates NFKB2 by phosphorylation.
NFKB2 induces expression of NFATC1/103563745 [NFATC1] and IFNB1/103563147 [IFNB]/103563150 [IFNB].
GAB2 binds PLCG2.
RAC1/103552260 [RAC1] activates NOX1 group (NOX1, CYBA, NCF2, NCF1, NCF4).
IL1A group (IL1A, IL1B, 103545473 [IL1B], 139075665 [IL1B]) activates IL1R1.
IL1R1 indirectly activates TRAF6/TRAF2.
CYLD inhibits TRAF6/TRAF2.
CYLD binds SQSTM1.
SQSTM1 binds TRAF6/TRAF2.
TNF activates TNFRSF1A.
TNFRSF1A activates TRAF6/TRAF2.
TGFB1/TGFB2 activates TGFBR1/TGFBR2.
TNFRSF11B inhibits TNFSF11.
TNFSF11 activates TNFRSF11A.
TNFRSF11A activates TRAF6/TRAF2.
TNFRSF11A indirectly activates BTK/TEC.
TNFRSF11A indirectly activates FCGR2A group (FCGR2A, FCGR2B, FCGR3A, 103540002 [FCGR1A]) and TYROBP by phosphorylation.
BTK/TEC activates PLCG2 by phosphorylation.
BTK/TEC binds BLNK/LCP2.
BLNK/LCP2 binds PLCG2.
FHL2 inhibits TRAF6/TRAF2.
MAP3K7 indirectly activates MAP2K1, MAP2K6 and MAP2K7 by phosphorylation.
MAP3K7 activates IKBKB by phosphorylation.
IKBKB phosphorylates NFKBIA.
NFKBIA dissociates from NFKB1/RELA.
NFKB1/RELA induces expression of NFATC1/103563745 [NFATC1] and IFNB1/103563147 [IFNB]/103563150 [IFNB].
MAP2K6 activates MAPK12 group (MAPK12, MAPK11, MAPK13, MAPK14) by phosphorylation.
MAPK12 group activates FOS group (FOS, FOSL1, FOSL2, FOSB, JUN, JUND, JUNB) by phosphorylation.
FOS group induces expression of NFATC1/103563745 [NFATC1], IFNB1/103563147 [IFNB]/103563150 [IFNB], CTSK, ACP5, CALCR and ITGB3.
MAP2K7 activates MAPK8/MAPK10/MAPK9 by phosphorylation.
MAPK8/MAPK10/MAPK9 activates FOS group by phosphorylation.
The complex of OSCAR group (OSCAR, 103543607 [LILR], 103554704 [LILR], 103554706 [LILR], 103554707 [LILR], 103554713 [LILR], 103554716 [LILR], 103554717 [LILR], 103554726 [LILR], 103554731 [LILR], 103554733 [LILR], 103564375 [LILR], 103564377 [LILR], 103564379 [LILR], 103564380 [LILR], 103564381 [LILR], 103564382 [LILR], 103566281 [LILR], 103566283 [LILR], 103566285 [LILR], 103566289 [LILR], 139073669 [LILR], 139085526 [LILR], 139085527 [LILR]) + FCGR2A group binds SYK.
SYK activates BLNK/LCP2 by phosphorylation.
The complex of TREM2 group (TREM2, SIRPA, 103545342 [SIRPA_B1_G], 103545469 [SIRPA_B1_G], 103566100 [SIRPA_B1_G], 103566101 [SIRPA_B1_G], 103566103 [SIRPA_B1_G], 103567260 [SIRPA_B1_G], 103567261 [SIRPA_B1_G], 103567262 [SIRPA_B1_G]) + TYROBP binds SYK.
Hydrogen peroxide indirectly activates MAPK12 group and MAPK8/MAPK10/MAPK9.
PPP3CB group (PPP3CB, PPP3CA, PPP3CC, PPP3R1, PPP3R2) activates NFATC1/103563745 [NFATC1] by dephosphorylation.
NFATC1/103563745 [NFATC1] induces expression of CTSK, ACP5, CALCR and ITGB3.
IFNB1/103563147 [IFNB]/103563150 [IFNB] activates IFNAR1/IFNAR2.
IFNAR1/IFNAR2 binds JAK1/TYK2.
JAK1/TYK2 activates STAT1/STAT2 by phosphorylation.
STAT1/STAT2 binds IRF9.
IRF9 indirectly inhibits FOS.
SOCS1/SOCS3 binds JAK1/TYK2.
CAMK4 activates CREB1 by phosphorylation.
CREB1 induces expression of CTSK, ACP5, CALCR, ITGB3 and FOS.
PPARG induces expression of FOS.

[Genes]
PIK3CD (103549076): phosphatidylinositol-4,5-bisphosphate 3-kinase catalytic subunit delta [K00922; EC 2.7.1.153]
PIK3CB (103550588): phosphatidylinositol 4,5-bisphosphate 3-kinase catalytic subunit beta isoform [K00922; EC 2.7.1.153]
PIK3CA (103552150): phosphatidylinositol-4,5-bisphosphate 3-kinase catalytic subunit alpha [K00922; EC 2.7.1.153]
103554655: phosphatidylinositol 4 [K00922; EC 2.7.1.153]
CTSK (103547638): cathepsin K isoform X1 [K01371; EC 3.4.22.38]
NFKB1 (103556719): nuclear factor kappa [K02580]
PIK3R1 (103548220): phosphoinositide-3-kinase regulatory subunit 1 [K02649]
PIK3R3 (103551868): phosphoinositide-3-kinase regulatory subunit 3 [K02649]
PIK3R2 (103561550): phosphoinositide-3-kinase regulatory subunit 2 [K02649]
TNF (103562469): tumor necrosis factor [K03156]
TNFRSF1A (103546993): TNF receptor superfamily member 1A [K03158]
TRAF2 (103567822): TNF receptor associated factor 2 [K03173; EC 2.3.2.27]
TRAF6 (103560236): TNF receptor associated factor 6 [K03175; EC 2.3.2.27]
PPP3CB (103549452): protein phosphatase 3 catalytic subunit beta [K04348; EC 3.1.3.16]
PPP3CA (103552390): protein phosphatase 3 catalytic subunit alpha [K04348; EC 3.1.3.16]
PPP3CC (103552773): protein phosphatase 3 catalytic subunit gamma [K04348; EC 3.1.3.16]
GRB2 (103546580): growth factor receptor bound protein 2 [K04364]
MAP2K1 (103549630): mitogen-activated protein kinase kinase 1 [K04368; EC 2.7.12.2]
MAPK3 (103547261): mitogen-activated protein kinase 3 [K04371; EC 2.7.11.24]
MAPK1 (103562408): mitogen-activated protein kinase 1 [K04371; EC 2.7.11.24]
FOS (103548618): Fos proto-oncogene, AP-1 transcription factor subunit [K04379]
IL1A (103559673): interleukin 1 alpha [K04383]
IL1R1 (103563183): interleukin 1 receptor type 1 [K04386]
TGFBR2 (103567708): transforming growth factor beta receptor 2 [K04388; EC 2.7.11.30]
103552260: ras-related C3 botulinum toxin substrate 1-like [K04392]
RAC1 (103555780): ras-related C3 botulinum toxin substrate 1 isoform X1 [K04392]
TAB1 (103542619): TGF-beta activated kinase 1 (MAP3K7) binding protein 1 [K04403]
TAB2 (103548723): TGF-beta activated kinase 1/MAP3K7 binding protein 2 [K04404]
MAP3K7 (103548805): mitogen-activated protein kinase kinase kinase 7 [K04427; EC 2.7.11.25]
MAP2K7 (103543808): mitogen-activated protein kinase kinase 7 [K04431; EC 2.7.12.2]
MAP2K6 (103564566): mitogen-activated protein kinase kinase 6 [K04433; EC 2.7.12.2]
MAPK8 (103549414): mitogen-activated protein kinase 8 [K04440; EC 2.7.11.24]
MAPK10 (103553980): mitogen-activated protein kinase 10 [K04440; EC 2.7.11.24]
MAPK9 (103567629): mitogen-activated protein kinase 9 [K04440; EC 2.7.11.24]
MAPK12 (103559485): mitogen-activated protein kinase 12 [K04441; EC 2.7.11.24]
MAPK11 (103559491): mitogen-activated protein kinase 11 [K04441; EC 2.7.11.24]
MAPK13 (103563198): mitogen-activated protein kinase 13 [K04441; EC 2.7.11.24]
MAPK14 (103565534): mitogen-activated protein kinase 14 [K04441; EC 2.7.11.24]
NFATC1 (103540718): nuclear factor of activated T-cells, cytoplasmic 1 isoform X1 [K04446]
103563745: nuclear factor of activated T-cells [K04446]
JUN (139081876): transcription factor Jun [K04448]
JUND (103561548): transcription factor jun-D [K04449]
AKT1 (103540249): AKT serine/threonine kinase 1 [K04456; EC 2.7.11.1]
AKT3 (103555421): AKT serine/threonine kinase 3 [K04456; EC 2.7.11.1]
AKT2 (103560497): AKT serine/threonine kinase 2 [K04456; EC 2.7.11.1]
MAP3K14 (103554685): mitogen-activated protein kinase kinase kinase 14 [K04466; EC 2.7.11.25]
CHUK (103567228): conserved helix-loop-helix ubiquitous kinase [K04467; EC 2.7.11.10]
NFKB2 (103558148): nuclear factor kappa [K04469]
FOSL1 (103560089): FOS like 1, AP-1 transcription factor subunit [K04502]
IL1B (103544835): interleukin 1 beta [K04519]
103545473: interleukin-1 beta-like [K04519]
139075665: interleukin-1 beta-like [K04519]
CALCR (103554863): calcitonin receptor [K04576]
TGFBR1 (103555266): transforming growth factor beta receptor 1 [K04674; EC 2.7.11.30]
IFNG (103559339): interferon gamma [K04687]
IRF9 (103564029): interferon regulatory factor 9 [K04693]
SOCS1 (139074765): suppressor of cytokine signaling 1 [K04694]
SOCS3 (103554055): suppressor of cytokine signaling 3 [K04696]
NFKBIA (103546400): NFKB inhibitor alpha [K04734]
RELA (103543692): RELA proto-oncogene, NF-kB subunit [K04735]
ITPR1 (103550297): inositol 1,4,5-trisphosphate receptor type 1 [K04958]
ITPR2 (103546630): inositol 1,4,5-trisphosphate receptor type 2 [K04959]
103548182: inositol 1 [K04959]
ITPR3 (103564724): inositol 1,4,5-trisphosphate receptor type 3 [K04960]
CSF1R (103560147): macrophage colony-stimulating factor 1 receptor-like [K05090; EC 2.7.10.1]
IFNAR1 (103549120): interferon alpha and beta receptor subunit 1 [K05130]
IFNAR2 (103549136): interferon alpha and beta receptor subunit 2 [K05131]
IFNGR1 (103549045): interferon gamma receptor 1 [K05132]
IFNGR2 (103549109): interferon gamma receptor 2 [K05133]
103567783: interferon gamma receptor 2 [K05133]
TNFRSF11A (103562575): TNF receptor superfamily member 11a [K05147]
TNFRSF11B (103547498): TNF receptor superfamily member 11b [K05148]
103563147: interferon beta-like [K05415]
IFNB1 (103563148): interferon beta [K05415]
103563150: interferon beta-like [K05415]
CSF1 (103557529): colony stimulating factor 1 [K05453]
TNFSF11 (103560371): tumor necrosis factor superfamily member 11 [K05473]
FYN (103547543): FYN proto-oncogene, Src family tyrosine kinase [K05703; EC 2.7.10.2]
ATP2A2 (103541478): ATPase sarcoplasmic/endoplasmic reticulum Ca2+ transporting 2 [K05853; EC 7.2.2.10]
ATP2A3 (103558311): ATPase sarcoplasmic/endoplasmic reticulum Ca2+ transporting 3 [K05853; EC 7.2.2.10]
ATP2A1 (103562734): ATPase sarcoplasmic/endoplasmic reticulum Ca2+ transporting 1 [K05853; EC 7.2.2.10]
SYK (103565660): spleen associated tyrosine kinase [K05855; EC 2.7.10.2]
LCK (103552084): LCK proto-oncogene, Src family tyrosine kinase [K05856; EC 2.7.10.2]
PLCG2 (103558212): phospholipase [K05859; EC 3.1.4.11]
CAMK4 (103550069): calcium/calmodulin dependent protein kinase IV [K05869; EC 2.7.11.17]
CREB1 (103548908): cAMP responsive element binding protein 1 [K05870]
PPP3R1 (103548960): protein phosphatase 3 regulatory subunit B, alpha [K06268]
PPP3R2 (103552460): protein phosphatase 3 regulatory subunit B, beta [K06268]
FCGR3A (103540860): Fc fragment of IgG receptor IIIa [K06463]
FCGR2A (103540857): low affinity immunoglobulin gamma Fc region receptor II-a isoform X1 [K06472]
FCGR2A (103540858): Fc fragment of IgG receptor IIa [K06472]
ITGB3 (103560746): integrin subunit beta 3 [K06493]
103540002: high affinity immunoglobulin gamma Fc receptor I-like [K06498]
103543607: leukocyte immunoglobulin-like receptor subfamily A member 6 isoform X1 [K06512]
103554704: leukocyte immunoglobulin-like receptor subfamily A member 5 isoform X1 [K06512]
103554706: leukocyte immunoglobulin-like receptor subfamily A member 6 isoform X2 [K06512]
103554707: leukocyte immunoglobulin-like receptor subfamily A member 5 isoform X1 [K06512]
103554713: leukocyte immunoglobulin-like receptor subfamily A member 5 isoform X1 [K06512]
103554716: leukocyte immunoglobulin-like receptor subfamily B member 4 isoform X1 [K06512]
103554717: leukocyte immunoglobulin-like receptor subfamily A member 6 [K06512]
103554726: leukocyte immunoglobulin-like receptor subfamily A member 5 [K06512]
103554731: leukocyte immunoglobulin-like receptor subfamily A member 6 [K06512]
103554733: leukocyte immunoglobulin-like receptor subfamily A member 5 isoform X1 [K06512]
103564375: leukocyte immunoglobulin-like receptor subfamily B member 5 isoform X1 [K06512]
103564377: leukocyte immunoglobulin-like receptor subfamily B member 5 [K06512]
103564379: leukocyte immunoglobulin-like receptor subfamily B member 3 isoform X2 [K06512]
103564380: leukocyte immunoglobulin-like receptor subfamily A member 5 isoform X1 [K06512]
103564381: leukocyte immunoglobulin-like receptor subfamily A member 5 isoform X1 [K06512]
103564382: leukocyte immunoglobulin-like receptor subfamily A member 5 [K06512]
103566281: leukocyte immunoglobulin-like receptor subfamily B member 4 [K06512]
103566283: leukocyte immunoglobulin-like receptor subfamily A member 6 [K06512]
103566285: LOW QUALITY PROTEIN: leukocyte immunoglobulin-like receptor subfamily B member 3 [K06512]
103566289: LOW QUALITY PROTEIN: leukocyte immunoglobulin-like receptor subfamily B member 3 [K06512]
139073669: LOW QUALITY PROTEIN: leukocyte immunoglobulin-like receptor subfamily B member 1 [K06512]
139085526: leukocyte immunoglobulin-like receptor subfamily A member 5 isoform X1 [K06512]
139085527: leukocyte immunoglobulin-like receptor subfamily A member 5 isoform X1 [K06512]
SIRPA (103544090): tyrosine-protein phosphatase non-receptor type substrate 1 [K06551]
103545342: tyrosine-protein phosphatase non-receptor type substrate 1-like [K06551]
103545469: signal-regulatory protein beta-1-like isoform X1 [K06551]
103566100: signal-regulatory protein beta-1-like isoform X2 [K06551]
103566101: LOW QUALITY PROTEIN: signal-regulatory protein beta-1-like [K06551]
103566103: tyrosine-protein phosphatase non-receptor type substrate 1-like [K06551]
103567260: signal-regulatory protein beta-1-like isoform X1 [K06551]
103567261: signal-regulatory protein beta-1-like [K06551]
103567262: LOW QUALITY PROTEIN: signal-regulatory protein beta-1-like [K06551]
IKBKB (103562903): inhibitor of nuclear factor kappa [K07209; EC 2.7.11.10]
IKBKG (103543979): NF-kappa-B essential modulator-like [K07210]
LCP2 (103541962): lymphocyte cytosolic protein 2 [K07361]
TEC (103551904): tyrosine-protein kinase Tec [K07364; EC 2.7.10.2]
BTK (103542797): Bruton tyrosine kinase [K07370; EC 2.7.10.2]
BLNK (103552060): B-cell linker [K07371]
TYROBP (103566802): TYRO protein tyrosine kinase binding protein [K07992]
NOX1 (103567392): NADPH oxidase 1 [K08008]
CYBA (139082500): cytochrome b-245, alpha polypeptide [K08009]
NCF2 (103552012): neutrophil cytosolic factor 2 [K08010]
NCF1 (103556000): neutrophil cytosolic factor 1 [K08011]
NCF4 (103559912): neutrophil cytosolic factor 4 [K08012]
GAB2 (103543515): GRB2-associated-binding protein 2 [K08091]
PPARG (103554547): peroxisome proliferator activated receptor gamma [K08530]
CYLD (103556635): CYLD lysine 63 deubiquitinase [K08601; EC 3.4.19.12]
JUNB (103540637): JunB proto-oncogene, AP-1 transcription factor subunit [K09028]
FOSB (103567008): FosB proto-oncogene, AP-1 transcription factor subunit [K09029]
FOSL2 (103549455): fos-like antigen 2 [K09030]
SPI1 (103561118): transcription factor PU.1 [K09438]
MITF (103550913): microphthalmia-associated transcription factor [K09455]
JAK1 (103560394): Janus kinase 1 [K11217; EC 2.7.10.2]
TYK2 (103541709): non-receptor tyrosine-protein kinase TYK2-like [K11219; EC 2.7.10.2]
STAT1 (103548655): signal transducer and activator of transcription 1 [K11220]
STAT2 (103557548): signal transducer and activator of transcription 2 [K11221]
FCGR2B (103555970): Fc fragment of IgG receptor IIb [K12560]
TGFB1 (103562543): transforming growth factor beta 1 [K13375]
TGFB2 (103543045): transforming growth factor beta 2 [K13376]
OSCAR (103556215): osteoclast-associated immunoglobulin-like receptor [K14377]
TREM2 (103555493): triggering receptor expressed on myeloid cells 2 [K14378]
ACP5 (103562319): acid phosphatase 5, tartrate resistant [K14379; EC 3.1.3.2]
FHL2 (103541098): four and a half LIM domains protein 2 [K14380]
SQSTM1 (103560007): sequestosome 1 [K14381]
NFATC2 (103554877): nuclear factor of activated T-cells 2 [K17332]
TMEM64 (103560881): transmembrane protein 64 [K26770]
